Clusters of the STRING functional association network
Organism: Enterobacter ludwigii

D-galactonate metabolic process, and Mandelate racemase/muconate lactonizing enzyme, conserved site: dgoT, dgoD1, GCA_900068845_00935, GCA_900068845_00936, dgoR
D-galactonate metabolic process, and 4-hydroxy-tetrahydrodipicolinate synthase activity: GCA_900068845_03208, GCA_900068845_03209, GCA_900068845_03210, GCA_900068845_03211, GCA_900068845_03212
Mixed, incl. Xenobiotic catabolic process, and L-rhamnonate dehydratase activity: GCA_900068845_04330, GCA_900068845_04331, GCA_900068845_04332, GCA_900068845_04333, GCA_900068845_04335
Mixed, incl. Glucarate catabolic process, and SAF domain: GCA_900068845_00067, GCA_900068845_00068, GCA_900068845_00069, GCA_900068845_00070, GCA_900068845_00071, GCA_900068845_00072, GCA_900068845_00073, GCA_900068845_00074, GCA_900068845_00075, garR, garL, gudD, gudX, gudP, garD
Mixed, incl. Fucose metabolic process, and Pyridoxal phosphate biosynthetic protein PdxA: GCA_900068845_00067, GCA_900068845_00068, GCA_900068845_00069, GCA_900068845_00070, GCA_900068845_00071
Glucarate catabolic process, and D-Glucarate dehydratase-like: garR, garL, gudD, gudX, gudP
Mixed, incl. Phosphoglycerate dehydrogenase activity, and Sugar phosphate transporter: GCA_900068845_00917, GCA_900068845_00918, GCA_900068845_00919, ttuB, GCA_900068845_00921, avtA
DNA topoisomerase, type IIA-like domain superfamily: gyrB, parE, parC, gyrA, rdgC
Mixed, incl. Phenol-containing compound catabolic process, and L-rhamnose mutarotase: GCA_900068845_02676, GCA_900068845_02677, GCA_900068845_02678, GCA_900068845_04521, GCA_900068845_04522, GCA_900068845_04523, GCA_900068845_04524, GCA_900068845_04525, GCA_900068845_04526, GCA_900068845_04527, GCA_900068845_04528, GCA_900068845_04529
Mixed, incl. Amidohydrolase, and L-rhamnose mutarotase: GCA_900068845_04523, GCA_900068845_04524, GCA_900068845_04525, GCA_900068845_04526, GCA_900068845_04527
Mixed, incl. Aldolase/RraA, and Benzene-containing compound metabolic process: GCA_900068845_00403, GCA_900068845_01678, GCA_900068845_01679, GCA_900068845_01680, GCA_900068845_01681, GCA_900068845_01682, GCA_900068845_01683, GCA_900068845_01684, GCA_900068845_01685, GCA_900068845_01686, GCA_900068845_02744, GCA_900068845_04374, GCA_900068845_04375, GCA_900068845_04376, GCA_900068845_04377, GCA_900068845_04378, rraA
Mixed, incl. Phenol-containing compound catabolic process, and Dehydroquinase class II: GCA_900068845_00403, GCA_900068845_01678, GCA_900068845_01679, GCA_900068845_01680, GCA_900068845_01681, GCA_900068845_01682, GCA_900068845_01683, GCA_900068845_01684, GCA_900068845_01685, GCA_900068845_01686
Phenol-containing compound catabolic process, and Propionate metabolic process: GCA_900068845_01682, GCA_900068845_01683, GCA_900068845_01684, GCA_900068845_01685, GCA_900068845_01686
Mixed, incl. 3-hydroxyacyl-CoA dehydrogenase, NAD binding domain, and Dioxygenase: GCA_900068845_04374, GCA_900068845_04375, GCA_900068845_04376, GCA_900068845_04377, GCA_900068845_04378
Mixed, incl. Fucose metabolism, and FMN-dependent dehydrogenase: GCA_900068845_01992, GCA_900068845_01993, GCA_900068845_01994, GCA_900068845_01995, GCA_900068845_01996, GCA_900068845_01997, GCA_900068845_02955, GCA_900068845_02956, GCA_900068845_02957, GCA_900068845_02958, GCA_900068845_02959, GCA_900068845_02960, GCA_900068845_02961, GCA_900068845_02962, GCA_900068845_02963
Mixed, incl. Fucose metabolism, and FMN-dependent dehydrogenase: GCA_900068845_01992, GCA_900068845_01993, GCA_900068845_01994, GCA_900068845_01995, GCA_900068845_01996, GCA_900068845_01997, GCA_900068845_02960, GCA_900068845_02961, GCA_900068845_02962, GCA_900068845_02963
Mixed, incl. Fucose metabolism, and NADP oxidoreductase coenzyme F420-dependent: GCA_900068845_01992, GCA_900068845_01993, GCA_900068845_01994, GCA_900068845_01995, GCA_900068845_01996
Mixed, incl. Fucose metabolism, and 6-phosphogluconolactonase activity: GCA_900068845_02955, GCA_900068845_02956, GCA_900068845_02957, GCA_900068845_02958, GCA_900068845_02959
Mixed, incl. HipA N-terminal domain, and 6-phosphogluconolactonase activity: GCA_900068845_01377, GCA_900068845_01378, GCA_900068845_01379, GCA_900068845_01380, GCA_900068845_01381, GCA_900068845_01382
Sugar (and other) transporter, and Major Facilitator Superfamily: GCA_900068845_00157, GCA_900068845_01202, kgtP, GCA_900068845_02722, GCA_900068845_03119
Mixed, incl. DHHA1 domain, and DNA integration: recJ, xerD, fldB, GCA_900068845_04567, GCA_900068845_04568
Mixed, incl. KduI/IolB family, and Sodium:dicarboxylate symporter: GCA_900068845_04086, ydjN, GCA_900068845_04089, GCA_900068845_04090, GCA_900068845_04091, GCA_900068845_04092
Mixed, incl. Amidase, and SnoaL-like polyketide cyclase: GCA_900068845_01730, GCA_900068845_01732, GCA_900068845_01733, GCA_900068845_01734, GCA_900068845_01735, GCA_900068845_02799, GCA_900068845_02800, GCA_900068845_04583, GCA_900068845_04584, GCA_900068845_04585, GCA_900068845_04586, GCA_900068845_04587, GCA_900068845_04588, GCA_900068845_04589, GCA_900068845_04590, GCA_900068845_04591, GCA_900068845_04592, GCA_900068845_04593
Mixed, incl. SnoaL-like polyketide cyclase, and Histidinol dehydrogenase: GCA_900068845_04583, GCA_900068845_04584, GCA_900068845_04585, GCA_900068845_04586, GCA_900068845_04587, GCA_900068845_04588, GCA_900068845_04589, GCA_900068845_04590, GCA_900068845_04591, GCA_900068845_04592, GCA_900068845_04593
Mixed, incl. Histidinol dehydrogenase, and HpcH/HpaI aldolase/citrate lyase family: GCA_900068845_04588, GCA_900068845_04589, GCA_900068845_04590, GCA_900068845_04592, GCA_900068845_04593
Mixed, incl. Cell-cell adhesion, and Amidase: GCA_900068845_01730, GCA_900068845_01732, GCA_900068845_01733, GCA_900068845_01734, GCA_900068845_01735
Mixed, incl. Gluconate transporter, and Dicarboxylic acid transmembrane transporter activity: gntU, GCA_900068845_00524, GCA_900068845_00525, GCA_900068845_00526, GCA_900068845_00527
Mixed, incl. Efflux transmembrane transporter activity, and HlyD family secretion protein: GCA_900068845_00687, GCA_900068845_00688, GCA_900068845_00689, GCA_900068845_00690, aaeX, aaeA, GCA_900068845_01023, gabD, GCA_900068845_01025, tolC, cnrA, GCA_900068845_01389, GCA_900068845_01390, GCA_900068845_02049, GCA_900068845_02050, GCA_900068845_02051, mdtB, mdtC, GCA_900068845_02054, GCA_900068845_02055, GCA_900068845_02056, GCA_900068845_02057, baeR, yegQ, GCA_900068845_02060, acrD, GCA_900068845_02831, GCA_900068845_02832, GCA_900068845_03182, GCA_900068845_03183, GCA_900068845_03186, GCA_900068845_03187, GCA_900068845_03188, GCA_900068845_03189, acrB, acrA, GCA_900068845_03683, mntR, GCA_900068845_03685, GCA_900068845_03686, emrB-2, GCA_900068845_03688, GCA_900068845_03845, silC, GCA_900068845_04148, GCA_900068845_04149, GCA_900068845_04150, GCA_900068845_04151, bepE, GCA_900068845_04200, GCA_900068845_04277, GCA_900068845_04278, GCA_900068845_04279
Mixed, incl. Efflux transmembrane transporter activity, and HlyD family secretion protein: GCA_900068845_00687, GCA_900068845_00688, GCA_900068845_00689, GCA_900068845_00690, tolC, cnrA, GCA_900068845_01389, GCA_900068845_01390, GCA_900068845_02049, GCA_900068845_02050, GCA_900068845_02051, mdtB, mdtC, GCA_900068845_02054, GCA_900068845_02055, GCA_900068845_02056, GCA_900068845_02057, baeR, yegQ, GCA_900068845_02060, acrD, GCA_900068845_02831, GCA_900068845_02832, GCA_900068845_03182, GCA_900068845_03183, GCA_900068845_03186, GCA_900068845_03187, GCA_900068845_03188, GCA_900068845_03189, acrB, acrA, GCA_900068845_03683, mntR, GCA_900068845_03685, GCA_900068845_03686, emrB-2, GCA_900068845_03688, GCA_900068845_03845, silC, bepE, GCA_900068845_04200, GCA_900068845_04277, GCA_900068845_04278, GCA_900068845_04279
Efflux transmembrane transporter activity, and HlyD family secretion protein: GCA_900068845_00687, GCA_900068845_00688, GCA_900068845_00689, GCA_900068845_00690, tolC, cnrA, GCA_900068845_01389, GCA_900068845_01390, acrD, GCA_900068845_02831, GCA_900068845_02832, GCA_900068845_03182, GCA_900068845_03183, GCA_900068845_03186, GCA_900068845_03187, GCA_900068845_03188, GCA_900068845_03189, acrB, acrA, GCA_900068845_03683, mntR, GCA_900068845_03685, GCA_900068845_03686, emrB-2, GCA_900068845_03688, GCA_900068845_03845, silC, bepE, GCA_900068845_04200, GCA_900068845_04277, GCA_900068845_04278, GCA_900068845_04279
Efflux transmembrane transporter activity, and HlyD family secretion protein: GCA_900068845_00687, GCA_900068845_00688, GCA_900068845_00689, GCA_900068845_00690, tolC, cnrA, GCA_900068845_01389, GCA_900068845_01390, acrD, GCA_900068845_02831, GCA_900068845_02832, GCA_900068845_03182, GCA_900068845_03183, GCA_900068845_03186, GCA_900068845_03187, GCA_900068845_03188, GCA_900068845_03189, acrB, acrA, GCA_900068845_03845, silC, bepE, GCA_900068845_04200, GCA_900068845_04277, GCA_900068845_04278, GCA_900068845_04279
Efflux transmembrane transporter activity, and Biotin-lipoyl like: GCA_900068845_00687, GCA_900068845_00688, GCA_900068845_00689, GCA_900068845_00690, tolC, acrD, GCA_900068845_02831, GCA_900068845_02832, GCA_900068845_03182, GCA_900068845_03183, acrB, acrA, GCA_900068845_03845, silC, bepE, GCA_900068845_04200, GCA_900068845_04277, GCA_900068845_04278, GCA_900068845_04279
MMPL family, and Outer membrane efflux protein: tolC, acrD, GCA_900068845_02831, GCA_900068845_02832, acrB, acrA, GCA_900068845_03845, silC, bepE, GCA_900068845_04200, GCA_900068845_04277, GCA_900068845_04278, GCA_900068845_04279
Hydrophobe/amphiphile efflux-1 HAE1, and Palmitate: acrD, acrB, acrA, GCA_900068845_03845, silC, bepE, GCA_900068845_04200
Mixed, incl. Nucleoside triphosphate catabolic process, and Flavoprotein: yggW, rdgB, GCA_900068845_01318, yggS, nadK, recN, GCA_900068845_03346, mutM, GCA_900068845_04627, coaBC, dut, slmA
Mixed, incl. Ham1 family, and HemN, C-terminal: yggW, rdgB, GCA_900068845_01318, yggS, nadK, recN, GCA_900068845_03346
Mixed, incl. Sodium:sulfate symporter transmembrane region, and Drug resistance transporter EmrB-like: mntR, GCA_900068845_03685, GCA_900068845_03686, emrB-2, GCA_900068845_03688
Mixed, incl. Acriflavin resistance protein, and Peptidase U32: GCA_900068845_02049, GCA_900068845_02050, GCA_900068845_02051, mdtB, mdtC, GCA_900068845_02054, GCA_900068845_02055, GCA_900068845_02056, GCA_900068845_02057, baeR, yegQ
Mixed, incl. Toxin, and Uncharacterised MFS-type transporter YbfB: GCA_900068845_02054, GCA_900068845_02055, GCA_900068845_02056, GCA_900068845_02057, baeR
Mixed, incl. Barstar (barnase inhibitor), and RND efflux pump, membrane fusion protein: aaeX, aaeA, GCA_900068845_01023, gabD, GCA_900068845_01025
